# Polycomb repressive complex - Ctenopharyngodon idella (grass carp)
KEGG pathway cide03083
Organism: Ctenopharyngodon idella (grass carp) (Eukaryotes > Animals > Fishes > Cypriniformes)
Projected from a reference pathway through KEGG orthologs, so not all of it need apply to this organism.
Class: Genetic Information Processing > Chromosome

[Genes]
* skp1 (127503217): S-phase kinase-associated protein 1 [K03094]
* csnk2b (127501134): casein kinase II subunit beta [K03115]
* max (127502025): protein max isoform X1 [K04453]
* crebbpb (127507819): LOW QUALITY PROTEIN: CREB binding protein b [K04498; EC 2.3.1.48]
* ep300b (127509763): histone acetyltransferase p300 isoform X1 [K04498; EC 2.3.1.48]
* crebbpa (127520672): CREB-binding protein isoform X1 [K04498; EC 2.3.1.48]
* ep300a (127524081): histone acetyltransferase p300 isoform X1 [K04498; EC 2.3.1.48]
* tfdp1b (127509020): transcription factor Dp-1b isoform X1 [K04683]
* tfdp1a (127518912): transcription factor Dp-1a [K04683]
* hdac1 (127500811): histone deacetylase 1/2 [K06067; EC 3.5.1.98]
* ube2d2 (127494693): ubiquitin-conjugating enzyme E2 D2 isoform X1 [K06689; EC 2.3.2.23]
* ube2d1a (127498749): ubiquitin-conjugating enzyme E2 D1a [K06689; EC 2.3.2.23]
* ube2d4 (127517116): ubiquitin-conjugating enzyme E2 D4 [K06689; EC 2.3.2.23]
* ube2d1b (127523526): ubiquitin-conjugating enzyme E2 D1b [K06689; EC 2.3.2.23]
* ube2d3 (127524748): ubiquitin-conjugating enzyme E2 D3 isoform X1 [K06689; EC 2.3.2.23]
* ube2d2l (127525668): ubiquitin-conjugating enzyme E2D 2 (UBC4/5 homolog, yeast), like isoform X1 [K06689; EC 2.3.2.23]
* bap1 (127521269): ubiquitin carboxyl-terminal hydrolase BAP1 isoform X1 [K08588; EC 3.4.19.12]
* yy1a (127498872): transcriptional repressor protein YY1a [K09201]
* yy1b (127501955): transcriptional repressor protein YY1b isoform X1 [K09201]
* e2f6 (127502960): uncharacterized protein LOC127502960 isoform X1 [K09390]
* foxk2b (127508423): forkhead box protein K2 isoform X1 [K09404]
* foxk1 (127508532): forkhead box protein K1 [K09404]
* foxk2a (127523396): forkhead box protein K2 [K09404]
* ogt.1 (127494128): protein O-GlcNAc transferase [K09667; EC 2.4.1.255]
* kdm2ab (127494254): lysine-specific demethylase 2A isoform X1 [K10276; EC 1.14.11.27]
* kdm2ba (127517026): lysine (K)-specific demethylase 2Ba isoform X1 [K10276; EC 1.14.11.27]
* kdm2aa (127517046): lysine (K)-specific demethylase 2Aa isoform X1 [K10276; EC 1.14.11.27]
* kdm2bb (127520714): lysine-specific demethylase 2B isoform X1 [K10276; EC 1.14.11.27]
* 127496286: E3 ubiquitin-protein ligase RING2 [K10695; EC 2.3.2.27]
* 127501089: E3 ubiquitin-protein ligase RING2-A-like [K10695; EC 2.3.2.27]
* 127523817: E3 ubiquitin-protein ligase RING2 [K10695; EC 2.3.2.27]
* rbbp4 (127500738): histone-binding protein RBBP4 [K10752]
* rbbp7 (127522189): histone-binding protein RBBP7 isoform X1 [K10752]
* ezh2 (127505796): [histone H3]-lysine27 N-trimethyltransferase EZH2 [K11430; EC 2.1.1.356]
* cbx4 (127509352): E3 SUMO-protein ligase CBX4 [K11452; EC 2.3.2.-]
* 127514860: E3 SUMO-protein ligase CBX4-like isoform X1 [K11452; EC 2.3.2.-]
* phc1 (127497391): polyhomeotic-like protein 1 [K11456]
* phc2b (127514181): polyhomeotic-like protein 2b isoform X1 [K11457]
* phc3a (127498346): polyhomeotic-like protein 3 [K11458]
* 127497358: polycomb protein SCMH1 [K11461]
* eed (127516096): polycomb protein EED [K11462]
* phf1 (127497203): PHD finger protein 1 isoform X1 [K11467]
* rybpb (127514159): RING1 and YY1-binding protein B [K11469]
* pcgf6 (127525324): polycomb group RING finger protein 6 [K11470]
* asxl1 (127504433): putative Polycomb group protein ASXL1 isoform X1 [K11471]
* aurkb (127494104): aurora kinase B isoform X1 [K11479; EC 2.7.11.1]
* mtf2 (127523456): metal-response element-binding transcription factor 2 isoform X1 [K11485]
* phf19 (127517416): PHD finger protein 19 isoform X1 [K11486]
* pcgf1 (127494634): polycomb group RING finger protein 1 [K11487]
* 127494081: polycomb group RING finger protein 3 [K11488]
* cbx3b (127497455): chromobox protein homolog 3b [K11586]
* dcaf7 (127510246): DDB1- and CUL4-associated factor 7 isoform X1 [K11805]
* usp7 (127508087): ubiquitin carboxyl-terminal hydrolase 7 isoform X1 [K11838; EC 3.4.19.12]
* usp16 (127496188): ubiquitin carboxyl-terminal hydrolase 16 isoform X1 [K11844; EC 3.4.19.12]
* usp45 (127497532): ubiquitin carboxyl-terminal hydrolase 45 isoform X1 [K11844; EC 3.4.19.12]
* tex10 (127497590): pre-rRNA-processing protein IPI1 [K14827]
* 127512678: WD repeat-containing protein 5-like [K14963]
* hcfc1b (127517053): host cell factor 1b isoform X1 [K14966]
* hcfc1a (127522389): host cell factor 1a [K14966]
* ezh1 (127509033): [histone H3]-lysine27 N-trimethyltransferase EZH1 [K17451; EC 2.1.1.356]
* aebp2 (127510742): zinc finger protein AEBP2 isoform X1 [K17452]
* auts2a (127520726): autism susceptibility gene 2 protein isoform X1 [K23214]
* bcor (127521176): bcl-6 corepressor [K23215]
* 127514826: methyl-CpG-binding domain protein 5 [K23219]
* mgaa (127498198): MAX gene-associated protein [K23399]
* bcorl1 (127494512): BCL-6 corepressor-like protein 1 [K26199]
* fbrs (127523298): fibrosin-1 [K26253]
* fbrsl1 (127512814): fibrosin-1-like protein [K26254]
* lcor (127520788): ligand-dependent corepressor [K26260]
* mbd6 (127514662): methyl-CpG-binding domain protein 6 [K26585]
